Organism: Nonomuraea jabiensis. Proteins placed by automatic annotation (unreviewed entries).

Sub-pathway: pyridoxal 5'-phosphate from pyridoxine 5'-phosphate
Step 1 of 1: pyridoxal 5'-phosphate synthase (EC 1.4.3.5). Genes: pdxH (HD596_003713, A0A7W9G475)
  pyridoxine 5'-phosphate + O2 = pyridoxal 5'-phosphate + H2O2 [RHEA:15149]
  pyridoxamine 5'-phosphate + O2 + H2O = pyridoxal 5'-phosphate + H2O2 + NH4(+) [RHEA:15817]

Pathway: pyridoxal 5'-phosphate salvage (cofactor metabolism) in Nonomuraea jabiensis.
